Tyrosine, Tryptophan, and Phenylalanine Metabolism in Legionella saoudiensis LH SWC
Subsystem of EMBL GEMs Legionella saoudiensis LH SWC, a genome-scale metabolic model of Legionella saoudiensis LH SWC. It holds 19 reactions and 21 genes.
The model file names no subsystems; reactions are grouped by the subsystem or pathway that their identifiers have in BiGG, VMH, KEGG or MetaCyc, so a group may be only a fragment of its pathway.

1. 3-deoxy-D-arabino-heptulosonate 7-phosphate synthetase (DDPA), EC 2.5.1.54
   D-Erythrose 4-phosphate + H2O + Phosphoenolpyruvate -> 2-Dehydro-3-deoxy-D-arabino-heptonate 7-phosphate + Phosphate  (cytosol)
   Genes: WP_058535768.1

2. 3-dehydroquinate synthase (DHQS), EC 4.2.3.4
   2-Dehydro-3-deoxy-D-arabino-heptonate 7-phosphate -> 3-Dehydroquinate + Phosphate  (cytosol)
   Genes: WP_058535708.1 or WP_058535856.1

3. 3-dehydroquinate dehydratase, irreversible (DHQTi), EC 4.2.1.10
   3-Dehydroquinate -> 3-Dehydroshikimate + H2O  (cytosol)
   Genes: WP_058533271.1 or WP_058535779.1

4. Shikimate dehydrogenase (SHK3Dr), EC 1.1.1.282
   3-Dehydroshikimate + H+ + NADPH <-> NADP+ + Shikimate  (cytosol)
   Genes: WP_058534436.1

5. Shikimate kinase (SHKK), EC 2.7.1.71
   ATP + Shikimate -> ADP + H+ + Shikimate 5-phosphate  (cytosol)
   Genes: WP_040534720.1 or WP_058533746.1 or WP_058535856.1

6. 3-phosphoshikimate 1-carboxyvinyltransferase (PSCVT), EC 2.5.1.19
   Phosphoenolpyruvate + Shikimate 5-phosphate <-> 5-O-(1-Carboxyvinyl)-3-phosphoshikimate + Phosphate  (cytosol)
   Genes: WP_058535277.1

7. Chorismate synthase (CHORS), EC 4.2.3.5
   5-O-(1-Carboxyvinyl)-3-phosphoshikimate -> Chorismate + Phosphate  (cytosol)
   Genes: WP_058533584.1

8. Anthranilate synthase (ANS), EC 4.1.3.27
   Chorismate + L-Glutamine -> Anthranilate + L-Glutamate + H+ + Pyruvate  (cytosol)
   Genes: WP_058534945.1 or (WP_058534945.1 and WP_058535632.1)

9. Anthranilate phosphoribosyltransferase (ANPRT), EC 2.4.2.18
   Anthranilate + 5-Phospho-alpha-D-ribose 1-diphosphate -> Diphosphate + N-(5-Phospho-D-ribosyl)anthranilate  (cytosol)
   Genes: WP_058534945.1 or WP_058535633.1

10. Phosphoribosylanthranilate isomerase (irreversible) (PRAIi), EC 5.3.1.24
   N-(5-Phospho-D-ribosyl)anthranilate -> 1-(2-Carboxyphenylamino)-1-deoxy-D-ribulose 5-phosphate  (cytosol)
   Genes: WP_058534875.1

11. Indole-3-glycerol-phosphate synthase (IGPS), EC 4.1.1.48
   1-(2-Carboxyphenylamino)-1-deoxy-D-ribulose 5-phosphate + H+ -> C'-(3-Indolyl)-glycerol 3-phosphate + CO2 + H2O  (cytosol)
   Genes: WP_058535634.1

12. Tryptophan synthase (indoleglycerol phosphate) (TRPS1), EC 4.2.1.20
   C'-(3-Indolyl)-glycerol 3-phosphate + L-Serine -> Glyceraldehyde 3-phosphate + H2O + L-Tryptophan  (cytosol)
   Genes: WP_058534876.1 and WP_058534877.1

13. Tryptophan synthase (indoleglycerol phosphate) (TRPS3), EC 4.2.1.20
   C'-(3-Indolyl)-glycerol 3-phosphate -> Glyceraldehyde 3-phosphate + Indole  (cytosol)
   Genes: WP_058534877.1

14. Tryptophan synthase (indole) (TRPS2), EC 4.2.1.20
   Indole + L-Serine -> H2O + L-Tryptophan  (cytosol)
   Genes: WP_058534876.1

15. Phenylalanine transaminase (PHETA1), EC 2.6.1.9
   2-Oxoglutarate + L-Phenylalanine <-> L-Glutamate + Phenylpyruvate  (cytosol)
   Genes: WP_058533175.1 or WP_058534333.1 or WP_058535112.1 or WP_058535571.1

16. Tyrosine transaminase (TYRTA), EC 2.6.1.1, 2.6.1.5, 2.6.1.57
   2-Oxoglutarate + L-Tyrosine <-> 3-(4-Hydroxyphenyl)pyruvate + L-Glutamate  (cytosol)
   Genes: WP_058534333.1 or WP_058535571.1

17. Chorismate mutase (CHORM), EC 5.4.99.5
   Chorismate -> Prephenate  (cytosol)

18. Prephenate dehydrogenase (PPND), EC 1.3.1.12
   NAD+ + Prephenate -> 3-(4-Hydroxyphenyl)pyruvate + CO2 + NADH  (cytosol)
   Genes: WP_058535277.1

19. Prephenate dehydratase (PPNDH), EC 4.2.1.91
   H+ + Prephenate -> CO2 + H2O + Phenylpyruvate  (cytosol)